Mycolicibacterium sp. 46.1-1 (Dengtongchu/Genome-metabolic-model): Phenylalanine metabolism
Organism: Mycolicibacterium sp.
4 reactions and 4 genes.
The model file names no subsystems; reactions are grouped by the subsystem or pathway that their identifiers have in BiGG, VMH, KEGG or MetaCyc, so a group may be only a fragment of its pathway.

- Hydrogen + O2 + Phenylacetyl-CoA => 1,2-Dihydroxy-1,2-dihydrophenylacetyl-CoA in the cytosol. Phenylacetyl-CoA oxygenase/reductase, encoded by NODE_6_length_326957_cov_53_616482_120.
- H+ + L-Phenylalanine => CO2 + Phenethylamine in the cytosol. L-Phenylalanine carboxy-lyase (EC 4.1.1.28, 4.1.1.53), encoded by NODE_1_length_707657_cov_58_370032_29.
- H2O + O2 + Phenethylamine => Hydrogen peroxide + Ammonium + Phenylacetaldehyde in the cytosol. Phenethylamine oxidase (EC 1.4.3.21, 1.4.3.22, 1.4.3.4, 1.4.3.6), encoded by NODE_8_length_212006_cov_52_050300_72.
- O2 + Phenylpyruvate => 2-Hydroxyphenylacetate + CO2 in the cytosol. Phenylpyruvate:oxygen oxidoreductase (hydroxylating,decarboxylating) (EC 1.13.11.27), encoded by NODE_10_length_189816_cov_58_594095_10.

Genes: NODE_8_length_212006_cov_52_050300_72, NODE_6_length_326957_cov_53_616482_120, NODE_1_length_707657_cov_58_370032_29, NODE_10_length_189816_cov_58_594095_10